Organism: Thermocatellispora tengchongensis. Proteins placed by automatic annotation (unreviewed entries).

Sub-pathway: ppGpp from GTP
Step 1 of 2: GTP diphosphokinase (EC 2.7.6.5). Genes: HNP84_010013 (A0A840PMX5)
  GTP + ATP = guanosine 3'-diphosphate 5'-triphosphate + AMP [RHEA:22088]

Pathway: ppGpp biosynthesis (purine metabolism) in Thermocatellispora tengchongensis.
